Coenzyme metabolism > molybdenum cofactor biosynthesis > molybdopterin biosynthesis
Carpinus fangiana, MapMan bin assignment (PLAZA 5.0)

Identifier: 7.1.2
Parent bin: Coenzyme metabolism > molybdenum cofactor biosynthesis
Child terms with annotated genes: Coenzyme metabolism > molybdenum cofactor biosynthesis > molybdopterin biosynthesis > sulphurylase (CNX5) (2); Coenzyme metabolism > molybdenum cofactor biosynthesis > molybdopterin biosynthesis > molybdopterin synthase complex (2)

Coenzyme metabolism > molybdenum cofactor biosynthesis > molybdopterin biosynthesis > sulphurylase (CNX5) (2):
Cfa020293, Cfa026714

Coenzyme metabolism > molybdenum cofactor biosynthesis > molybdopterin biosynthesis > molybdopterin synthase complex (2):
- Cfa008073
- Cfa024344
